Pyridoxal 5'-phosphate salvage in Martinezella multihospitum

Class: Cofactor metabolism. Proteins placed by automatic annotation (unreviewed entries).

Sub-pathway: pyridoxal 5'-phosphate from pyridoxine 5'-phosphate
Step 1 of 1: pyridoxal 5'-phosphate synthase (EC 1.4.3.5). Genes: pdxH (GA0061103_2797, A0A1C3UX33)
  pyridoxine 5'-phosphate + O2 = pyridoxal 5'-phosphate + H2O2 [RHEA:15149]
  pyridoxamine 5'-phosphate + O2 + H2O = pyridoxal 5'-phosphate + H2O2 + NH4(+) [RHEA:15817]
